A KEGG organism pathway
Organism: Eremothecium gossypii (Eukaryotes > Fungi > Ascomycetes > Saccharomycetes)
Projected from a reference pathway through KEGG orthologs, so not all of it need apply to this organism.

Reactions:
  trans,trans-Farnesyl diphosphate => Presqualene diphosphate. 2 trans,trans-Farnesyl diphosphate <=> Diphosphate + Presqualene diphosphate (R00702, EC 2.5.1.21). Catalysed by farnesyl-diphosphate farnesyltransferase: AGOS_AFR444C.
  Presqualene diphosphate => Squalene. Presqualene diphosphate + NADPH + H+ <=> Diphosphate + Squalene + NADP+ (R02872, EC 2.5.1.21). Catalysed by farnesyl-diphosphate farnesyltransferase: AGOS_AFR444C.
  Squalene => (S)-2,3-Epoxysqualene. Squalene + Oxygen + [Reduced NADPH---hemoprotein reductase] <=> (S)-2,3-Epoxysqualene + [Oxidized NADPH---hemoprotein reductase] + H2O (R02874, EC 1.14.14.17). Catalysed by squalene monooxygenase: AGOS_AAL141C.

Name of this pathway: Sesquiterpenoid and triterpenoid biosynthesis - Eremothecium gossypii
KEGG pathway ago00909
Class: Metabolism > Metabolism of terpenoids and polyketides
